Organism: Zea mays

Receptors in cell-cell communication lists:
A0A3L6DCB3: listed by PlantPhoneDB; from orthologs
A0A3L6DCT9: listed by PlantPhoneDB; from orthologs
A0A3L6FSD5: listed by PlantPhoneDB; from orthologs
LOC100193715: listed by PlantPhoneDB; from orthologs
LOC103645929: listed by PlantPhoneDB; from orthologs

Ligand: A0A3L6DIG4